Malonyl-CoA biosynthesis in Plasmodium vinckei petteri

Class: Lipid metabolism. Proteins placed by automatic annotation (unreviewed entries).

Sub-pathway: malonyl-CoA from acetyl-CoA
Step 1 of 1: biotin carboxylase (EC 6.3.4.14); acetyl-CoA carboxylase (EC 6.4.1.2). Genes: PVPCR_1303860 (W7AB22)
  N(6)-biotinyl-L-lysyl-[protein] + hydrogencarbonate + ATP = N(6)-carboxybiotinyl-L-lysyl-[protein] + ADP + phosphate + H(+) [RHEA:13501]
  hydrogencarbonate + acetyl-CoA + ATP = malonyl-CoA + ADP + phosphate + H(+) [RHEA:11308]
